UDP-alpha-D-glucuronate biosynthesis in Sphingobium terrigena

Class: Nucleotide-sugar biosynthesis. Proteins placed by automatic annotation (unreviewed entries).

Sub-pathway: UDP-alpha-D-glucuronate from UDP-alpha-D-glucose
Step 1 of 1: UDP-glucose 6-dehydrogenase (EC 1.1.1.22). Genes: D0Z70_00415 (A0A418YY26)
  UDP-alpha-D-glucose + 2 NAD(+) + H2O = UDP-alpha-D-glucuronate + 2 NADH + 3 H(+) [RHEA:23596]
